MapMan bin: Protein homeostasis > protein quality control > Hsp60 chaperone system > Hsp60-co-chaperone (Hsp20)
Species: Triticum turgidum
Database: MapMan bin assignment (PLAZA 5.0)
Identifier: 19.1.7.2
Parent bin: Protein homeostasis > protein quality control > Hsp60 chaperone system

Genes assigned to this bin (5):
TRITD6Av1G203610, TRITD5Bv1G128360, TRITD7Bv1G026140, TRITD7Av1G051570, TRITD6Bv1G198710
